Pathway: Ubiquinone and other terpenoid-quinone biosynthesis - Prevotella dentalis
KEGG pathway pdt00130
Organism: Prevotella dentalis (Prokaryotes > Bacteria > Bacteroidota > Prevotella)
The steps and any description are KEGG's general ones. This genome's genes are matched to them by orthology.
Class: Metabolism > Metabolism of cofactors and vitamins

Ubiquinone (UQ), also called coenzyme Q, and plastoquinone (PQ) are electron carriers in oxidative phosphorylation and photosynthesis, respectively. The quinoid nucleus of ubiquinone is derived from the shikimate pathway; 4-hydroxybenzoate is directly formed from chorismate in bacteria, while it can be formed from either chorismate or tyrosine in yeast. The following biosynthesis of terpenoid moiety involves reactions of prenylation, decarboxylation, and three hydroxylations alternating with three methylations. The order of these reactions are somewhat different between bacteria and yeast. Phylloquinone (vitamin K1), menaquinone (vitamin K2), and tocopherol (vitamin E) are fat-soluble vitamins. Phylloquinone is a compound present in all photosynthetic plants serving as a cofactor for photosystem I-mediated electron transport. Menaquinone is an obligatory component of the electron-transfer pathway in bacteria.

## Reactions
  Chorismate <=> Isochorismate (R01717, EC 5.4.4.2). Catalysed by isochorismate synthase: Prede_1587.
  Isochorismate => 2-Succinyl-5-enolpyruvyl-6-hydroxy-3-cyclohexene-1-carboxylate. Isochorismate + 2-Oxoglutarate <=> 2-Succinyl-5-enolpyruvyl-6-hydroxy-3-cyclohexene-1-carboxylate + CO2 (R08165, EC 2.2.1.9). Catalysed by 2-succinyl-5-enolpyruvyl-6-hydroxy-3-cyclohexene-1-carboxylate synthase: Prede_1588, Prede_2111.
  2-Succinylbenzoate => 2-Succinylbenzoyl-CoA. ATP + 2-Succinylbenzoate + CoA <=> AMP + Diphosphate + 2-Succinylbenzoyl-CoA (R04030, EC 6.2.1.26). Catalysed by o-succinylbenzoate---CoA ligase: Prede_1592.
  2-Succinylbenzoyl-CoA <=> 1,4-Dihydroxy-2-naphthoyl-CoA. 2-Succinylbenzoyl-CoA <=> 1,4-Dihydroxy-2-naphthoyl-CoA + H2O (R07263, EC 4.1.3.36). Catalysed by naphthoate synthase: Prede_1589.
  1,4-Dihydroxy-2-naphthoate + all-trans-Polyprenyl diphosphate => Demethylmenaquinol. all-trans-Polyprenyl diphosphate + 1,4-Dihydroxy-2-naphthoate <=> Demethylmenaquinol + Diphosphate + CO2 (R10757, EC 2.5.1.74). Catalysed by 1,4-dihydroxy-2-naphthoate polyprenyltransferase: Prede_0772.
